Gluconeogenesis in Maribrevibacterium harenarium

Class: Carbohydrate biosynthesis. Proteins placed by automatic annotation (unreviewed entries).

Member: pyruvate, water dikinase (EC 2.7.9.2). Genes: ppsA (FJM67_04280, A0A501X1X6)
  pyruvate + ATP + H2O = phosphoenolpyruvate + AMP + phosphate + 2 H(+) [RHEA:11364]
Member: glucose-6-phosphate isomerase (EC 5.3.1.9). Genes: pgi (FJM67_11590, A0A501WRK6)
  alpha-D-glucose 6-phosphate = beta-D-fructose 6-phosphate [RHEA:11816]
Member: triose-phosphate isomerase (EC 5.3.1.1). Genes: FJM67_02630 (A0A501X3B0), tpiA (FJM67_02830, A0A501X3C6)
  D-glyceraldehyde 3-phosphate = dihydroxyacetone phosphate [RHEA:18585]
Member: phosphoenolpyruvate carboxykinase (ATP) (EC 4.1.1.49). Genes: pckA (FJM67_14595, A0A501WJU4)
  oxaloacetate + ATP = phosphoenolpyruvate + ADP + CO2 [RHEA:18617]
